Organism: Aquilegia oxysepala
Source: MapMan bin assignment (PLAZA 5.0)

Homocysteine (3):
Aqoxy3G03953, Aqoxy5G00424, Aqoxy2G03438

Subgroup 2 (1):
Aqoxy6G00017

MapMan bin: Amino acid metabolism > biosynthesis > aspartate family > aspartate-derived amino acids > methionine > S-methylmethionine cycle
Identifier: 4.1.2.2.6.3
Parent bin: Amino acid metabolism > biosynthesis > aspartate family > aspartate-derived amino acids > methionine
Child terms with annotated genes: Amino acid metabolism > biosynthesis > aspartate family > aspartate-derived amino acids > methionine > S-methylmethionine cycle > homocysteine S-methyltransferase (3); Amino acid metabolism > biosynthesis > aspartate family > aspartate-derived amino acids > methionine > S-methylmethionine cycle > methionine S-methyltransferase (1)
